A KEGG organism pathway
Organism: Marivita sp. tig00000067 (Prokaryotes > Bacteria > Alphaproteobacteria > Marivita)
The steps and any description are KEGG's general ones. This genome's genes are matched to them by orthology.

## Reaction sequence 1
1. 5-Phospho-alpha-D-ribose 1-diphosphate + L-Glutamine => 5-Phosphoribosylamine. 5-Phosphoribosylamine + Diphosphate + L-Glutamate <=> L-Glutamine + 5-Phospho-alpha-D-ribose 1-diphosphate + H2O (R01072, EC 2.4.2.14). Catalysed by amidophosphoribosyltransferase: purF (ACMVPR_07860).
2. 5-Phosphoribosylamine => 5'-Phosphoribosylglycinamide. ATP + 5-Phosphoribosylamine + Glycine <=> ADP + Orthophosphate + 5'-Phosphoribosylglycinamide (R04144, EC 6.3.4.13). Catalysed by phosphoribosylamine---glycine ligase: purD (ACMVPR_02215).
3. 5'-Phosphoribosylglycinamide => 5'-Phosphoribosyl-N-formylglycinamide. 10-Formyltetrahydrofolate + 5'-Phosphoribosylglycinamide <=> Tetrahydrofolate + 5'-Phosphoribosyl-N-formylglycinamide (R04325, EC 2.1.2.2). Catalysed by phosphoribosylglycinamide formyltransferase 1: purN (ACMVPR_05295).
4. 5'-Phosphoribosyl-N-formylglycinamide => 2-(Formamido)-N1-(5'-phosphoribosyl)acetamidine. ATP + 5'-Phosphoribosyl-N-formylglycinamide + L-Glutamine + H2O <=> ADP + Orthophosphate + 2-(Formamido)-N1-(5'-phosphoribosyl)acetamidine + L-Glutamate (R04463, EC 6.3.5.3). Catalysed by phosphoribosylformylglycinamidine synthase subunit PurS: purS (ACMVPR_06935); phosphoribosylformylglycinamidine synthase subunit PurQ / glutaminase: purQ (ACMVPR_06930); phosphoribosylformylglycinamidine synthase subunit PurL: purL (ACMVPR_07750).
5. 2-(Formamido)-N1-(5'-phosphoribosyl)acetamidine => Aminoimidazole ribotide. ATP + 2-(Formamido)-N1-(5'-phosphoribosyl)acetamidine <=> ADP + Orthophosphate + Aminoimidazole ribotide (R04208, EC 6.3.3.1). Catalysed by phosphoribosylformylglycinamidine cyclo-ligase: purM (ACMVPR_05290).
6. Aminoimidazole ribotide => 5-Carboxyamino-1-(5-phospho-D-ribosyl)imidazole. ATP + Aminoimidazole ribotide + HCO3- <=> ADP + Orthophosphate + 5-Carboxyamino-1-(5-phospho-D-ribosyl)imidazole (R07404, EC 6.3.4.18). Catalysed by 5-(carboxyamino)imidazole ribonucleotide synthase: ACMVPR_20160.
7. 5-Carboxyamino-1-(5-phospho-D-ribosyl)imidazole <=> 1-(5-Phospho-D-ribosyl)-5-amino-4-imidazolecarboxylate (R07405, EC 5.4.99.18). Catalysed by 5-(carboxyamino)imidazole ribonucleotide mutase: purE (ACMVPR_20165).
8. 1-(5-Phospho-D-ribosyl)-5-amino-4-imidazolecarboxylate <=> 1-(5'-Phosphoribosyl)-5-amino-4-(N-succinocarboxamide)-imidazole. ATP + 1-(5-Phospho-D-ribosyl)-5-amino-4-imidazolecarboxylate + L-Aspartate <=> ADP + Orthophosphate + 1-(5'-Phosphoribosyl)-5-amino-4-(N-succinocarboxamide)-imidazole (R04591, EC 6.3.2.6). Catalysed by phosphoribosylaminoimidazole-succinocarboxamide synthase: purC (ACMVPR_06940).
9. 1-(5'-Phosphoribosyl)-5-amino-4-(N-succinocarboxamide)-imidazole <=> 1-(5'-Phosphoribosyl)-5-amino-4-imidazolecarboxamide. 1-(5'-Phosphoribosyl)-5-amino-4-(N-succinocarboxamide)-imidazole <=> Fumarate + 1-(5'-Phosphoribosyl)-5-amino-4-imidazolecarboxamide (R04559, EC 4.3.2.2). Catalysed by adenylosuccinate lyase: purB (ACMVPR_06965).
10. 1-(5'-Phosphoribosyl)-5-amino-4-imidazolecarboxamide => 1-(5'-Phosphoribosyl)-5-formamido-4-imidazolecarboxamide. 10-Formyltetrahydrofolate + 1-(5'-Phosphoribosyl)-5-amino-4-imidazolecarboxamide <=> Tetrahydrofolate + 1-(5'-Phosphoribosyl)-5-formamido-4-imidazolecarboxamide (R04560, EC 2.1.2.3). Catalysed by phosphoribosylaminoimidazolecarboxamide formyltransferase / IMP cyclohydrolase: purH (ACMVPR_19335).
11. 1-(5'-Phosphoribosyl)-5-formamido-4-imidazolecarboxamide <=> IMP. IMP + H2O <=> 1-(5'-Phosphoribosyl)-5-formamido-4-imidazolecarboxamide (R01127, EC 3.5.4.10). Catalysed by phosphoribosylaminoimidazolecarboxamide formyltransferase / IMP cyclohydrolase: purH.

## Reaction sequence 2 (genes listed for only part of it)
1. AMP => IMP. Reaction R00181. No gene is listed for this step.
2. IMP => Inosine. IMP + H2O <=> Inosine + Orthophosphate (R01126, EC 3.1.3.5). Catalysed by 5'/3'-nucleotidase: surE (ACMVPR_07880); 5'-nucleotidase / UDP-sugar diphosphatase: ACMVPR_12335.
3. From the substrate of step 1: AMP => Adenosine. AMP + H2O <=> Adenosine + Orthophosphate (R00183, EC 3.1.3.5). Catalysed by 5'/3'-nucleotidase: surE; 5'-nucleotidase / UDP-sugar diphosphatase: ACMVPR_12335.
4. Adenosine => Inosine. Adenosine + H2O <=> Inosine + Ammonia (R01560, EC 3.5.4.4). Catalysed by adenosine deaminase: ACMVPR_11950; purine-nucleoside/S-methyl-5'-thioadenosine phosphorylase / adenosine deaminase: pgeF (ACMVPR_20215).
5. Inosine <=> Hypoxanthine. Inosine + Orthophosphate <=> Hypoxanthine + alpha-D-Ribose 1-phosphate (R01863, EC 2.4.2.1). Catalysed by purine-nucleoside phosphorylase: deoD (ACMVPR_20610); purine-nucleoside/S-methyl-5'-thioadenosine phosphorylase / adenosine deaminase: pgeF.
6. Hypoxanthine => Xanthine. Hypoxanthine + NAD+ + H2O <=> Xanthine + NADH + H+ (R01768, EC 1.17.1.4). Catalysed by xanthine dehydrogenase small subunit: xdhA (ACMVPR_12655); xanthine dehydrogenase large subunit: xdhB (ACMVPR_12660).
7. Xanthine => Urate. Xanthine + NAD+ + H2O <=> Urate + NADH + H+ (R02103, EC 1.17.1.4). Catalysed by xanthine dehydrogenase small subunit: xdhA; xanthine dehydrogenase large subunit: xdhB.

## Reaction sequence 3
1. IMP => N6-(1,2-Dicarboxyethyl)-AMP. GTP + IMP + L-Aspartate <=> GDP + Orthophosphate + N6-(1,2-Dicarboxyethyl)-AMP (R01135, EC 6.3.4.4). Catalysed by adenylosuccinate synthase: ACMVPR_02060.
2. N6-(1,2-Dicarboxyethyl)-AMP => AMP. N6-(1,2-Dicarboxyethyl)-AMP <=> Fumarate + AMP (R01083, EC 4.3.2.2). Catalysed by adenylosuccinate lyase: purB.
3. AMP <=> ADP. ATP + AMP <=> 2 ADP (R00127, EC 2.7.4.3). Catalysed by adenylate kinase: ACMVPR_10420, ACMVPR_21775.
4. ADP <=> ATP. ATP + NDP <=> ADP + Nucleoside triphosphate (R00331, EC 2.7.4.6). Catalysed by nucleoside-diphosphate kinase: ndk (ACMVPR_04870).

## Reaction sequence 4
1. GMP => Guanosine. GMP + H2O <=> Guanosine + Orthophosphate (R01227, EC 3.1.3.5). Catalysed by 5'/3'-nucleotidase: surE; 5'-nucleotidase / UDP-sugar diphosphatase: ACMVPR_12335.
2. Guanosine <=> Guanine. Guanosine + Orthophosphate <=> Guanine + alpha-D-Ribose 1-phosphate (R02147, EC 2.4.2.1). Catalysed by purine-nucleoside phosphorylase: deoD; purine-nucleoside/S-methyl-5'-thioadenosine phosphorylase / adenosine deaminase: pgeF.
3. Guanine => Xanthine. Guanine + H2O <=> Xanthine + Ammonia (R01676, EC 3.5.4.3). Catalysed by guanine deaminase: guaD (ACMVPR_01425).
4. Xanthine => Urate. Reaction R02103 (xdhA, xdhB), as in step 7 of reaction sequence 2.

## Reaction sequence 5 (genes listed for only part of it)
1. IMP => Xanthosine 5'-phosphate. Reaction R01130. No gene is listed for this step.
2. Xanthosine 5'-phosphate => GMP. ATP + Xanthosine 5'-phosphate + Ammonia <=> AMP + Diphosphate + GMP (R01230, EC 6.3.5.2). Catalysed by GMP synthase (glutamine-hydrolysing): ACMVPR_02190, guaA (ACMVPR_05025). Alternatively: ATP + Xanthosine 5'-phosphate + L-Glutamine + H2O <=> AMP + Diphosphate + GMP + L-Glutamate (R01231, EC 6.3.5.2). Catalysed by GMP synthase (glutamine-hydrolysing): ACMVPR_02190, guaA.
3. GMP <=> GDP. ATP + GMP <=> ADP + GDP (R00332, EC 2.7.4.8). Catalysed by guanylate kinase: gmk (ACMVPR_05690).
4. GDP <=> GTP. ATP + GDP <=> ADP + GTP (R00330, EC 2.7.4.6). Catalysed by nucleoside-diphosphate kinase: ndk.

## Reaction sequence 6
1. ADP => dADP. dADP + Thioredoxin disulfide + H2O <=> Thioredoxin + ADP (R02017, EC 1.17.4.1). Catalysed by ribonucleoside-diphosphate reductase alpha chain: ACMVPR_05365, ACMVPR_12580.
2. dADP <=> dATP. ATP + dADP <=> ADP + dATP (R01137, EC 2.7.4.6). Catalysed by nucleoside-diphosphate kinase: ndk.
3. New starting compound: GDP => dGDP. dGDP + Thioredoxin disulfide + H2O <=> GDP + Thioredoxin (R02019, EC 1.17.4.1). Catalysed by ribonucleoside-diphosphate reductase alpha chain: ACMVPR_05365, ACMVPR_12580.
4. dGDP <=> dGTP. ATP + dGDP <=> ADP + dGTP (R01857, EC 2.7.4.6). Catalysed by nucleoside-diphosphate kinase: ndk.
5. New starting compound: CDP => dCDP. dCDP + Thioredoxin disulfide + H2O <=> Thioredoxin + CDP (R02024, EC 1.17.4.1). Catalysed by ribonucleoside-diphosphate reductase alpha chain: ACMVPR_05365, ACMVPR_12580.
6. dCDP => dCTP. ATP + dCDP <=> ADP + dCTP (R02326, EC 2.7.4.6). Catalysed by nucleoside-diphosphate kinase: ndk.
7. New starting compound: UDP => dUDP. dUDP + Thioredoxin disulfide + H2O <=> Thioredoxin + UDP (R02018, EC 1.17.4.1). Catalysed by ribonucleoside-diphosphate reductase alpha chain: ACMVPR_05365, ACMVPR_12580.
8. dUDP => dUTP. ATP + dUDP <=> ADP + dUTP (R02331, EC 2.7.4.6). Catalysed by nucleoside-diphosphate kinase: ndk.

## Reaction sequence 7 (genes listed for only part of it)
1. Xanthine => Urate. Reaction R02103 (xdhA, xdhB), as in step 7 of reaction sequence 2.
2. Urate => 5-Hydroxyisourate. Reaction R02106 or R09514. No gene is listed for this step.
3. 5-Hydroxyisourate => 5-Hydroxy-2-oxo-4-ureido-2,5-dihydro-1H-imidazole-5-carboxylate. 5-Hydroxyisourate + H2O <=> 5-Hydroxy-2-oxo-4-ureido-2,5-dihydro-1H-imidazole-5-carboxylate (R06601, EC 3.5.2.17). Catalysed by 5-hydroxyisourate hydrolase: ACMVPR_12390, ACMVPR_15090, uraH (ACMVPR_18200).
4. 5-Hydroxy-2-oxo-4-ureido-2,5-dihydro-1H-imidazole-5-carboxylate => (S)-Allantoin. 5-Hydroxy-2-oxo-4-ureido-2,5-dihydro-1H-imidazole-5-carboxylate <=> (S)-Allantoin + CO2 (R06604, EC 4.1.1.97). Catalysed by 2-oxo-4-hydroxy-4-carboxy-5-ureidoimidazoline decarboxylase: uraD (ACMVPR_15115).
5. (S)-Allantoin <=> Allantoate. (S)-Allantoin + H2O <=> Allantoate (R02425, EC 3.5.2.5). Catalysed by allantoinase: puuE (ACMVPR_18195).
6. Allantoate <=> Urea. Reaction R02422. No gene is listed for this step.

## Further reactions
- D-Ribose 5-phosphate => 5-Phospho-alpha-D-ribose 1-diphosphate. ATP + D-Ribose 5-phosphate <=> AMP + 5-Phospho-alpha-D-ribose 1-diphosphate (R01049, EC 2.7.6.1). Catalysed by ribose-phosphate pyrophosphokinase: ACMVPR_19470.
- 1-(5'-Phosphoribosyl)-5-amino-4-imidazolecarboxamide <=> 5-Amino-4-imidazolecarboxyamide. 1-(5'-Phosphoribosyl)-5-amino-4-imidazolecarboxamide + Diphosphate <=> 5-Amino-4-imidazolecarboxyamide + 5-Phospho-alpha-D-ribose 1-diphosphate (R04378, EC 2.4.2.7). Catalysed by adenine phosphoribosyltransferase: ACMVPR_11035.
- AMP => Adenine. AMP + H2O <=> Adenine + D-Ribose 5-phosphate (R00182, EC 3.2.2.4). Catalysed by AMP nucleosidase: ACMVPR_14035.
- Adenine => Hypoxanthine. Adenine + H2O <=> Hypoxanthine + Ammonia (R01244, EC 3.5.4.2). Catalysed by adenine deaminase: ade (ACMVPR_10410).
- Hypoxanthine => IMP. IMP + Diphosphate <=> Hypoxanthine + 5-Phospho-alpha-D-ribose 1-diphosphate (R01132, EC 2.4.2.8). Catalysed by hypoxanthine phosphoribosyltransferase: hpt (ACMVPR_05070).
- Adenine <=> Deoxyadenosine. Deoxyadenosine + Orthophosphate <=> Adenine + 2-Deoxy-D-ribose 1-phosphate (R02557, EC 2.4.2.1). Catalysed by purine-nucleoside phosphorylase: deoD.
- dAMP <=> dADP. ATP + dAMP <=> ADP + dADP (R01547, EC 2.7.4.3). Catalysed by adenylate kinase: ACMVPR_10420, ACMVPR_21775.
- dAMP <=> Deoxyadenosine. dAMP + H2O <=> Deoxyadenosine + Orthophosphate (R02088, EC 3.1.3.5, 3.1.3.89). Catalysed by 5'/3'-nucleotidase: surE; 5'-nucleotidase: ACMVPR_17645; 5'-nucleotidase / UDP-sugar diphosphatase: ACMVPR_12335.
- Deoxyadenosine => Deoxyinosine. Deoxyadenosine + H2O <=> Deoxyinosine + Ammonia (R02556, EC 3.5.4.4). Catalysed by adenosine deaminase: ACMVPR_11950.
- Deoxyinosine <=> Hypoxanthine. Deoxyinosine + Orthophosphate <=> Hypoxanthine + 2-Deoxy-D-ribose 1-phosphate (R02748, EC 2.4.2.1). Catalysed by purine-nucleoside phosphorylase: deoD.
- AMP <=> Adenine. AMP + Diphosphate <=> Adenine + 5-Phospho-alpha-D-ribose 1-diphosphate (R00190, EC 2.4.2.7). Catalysed by adenine phosphoribosyltransferase: ACMVPR_11035.
- Adenosine <=> Adenine. Adenosine + Orthophosphate <=> Adenine + alpha-D-Ribose 1-phosphate (R01561, EC 2.4.2.1). Catalysed by purine-nucleoside phosphorylase: deoD; purine-nucleoside/S-methyl-5'-thioadenosine phosphorylase / adenosine deaminase: pgeF.
- Xanthine => Xanthosine 5'-phosphate. Xanthosine 5'-phosphate + Diphosphate <=> Xanthine + 5-Phospho-alpha-D-ribose 1-diphosphate (R02142, EC 2.4.2.22, 2.4.2.8). Catalysed by hypoxanthine phosphoribosyltransferase: hpt; xanthine phosphoribosyltransferase: gpt (ACMVPR_05330).
- Xanthosine 5'-phosphate => Xanthosine. Xanthosine 5'-phosphate + H2O <=> Xanthosine + Orthophosphate (R02719, EC 3.1.3.5). Catalysed by 5'/3'-nucleotidase: surE; 5'-nucleotidase / UDP-sugar diphosphatase: ACMVPR_12335.
- Xanthosine <=> Xanthine. Xanthosine + Orthophosphate <=> Xanthine + alpha-D-Ribose 1-phosphate (R02297, EC 2.4.2.1). Catalysed by purine-nucleoside phosphorylase: deoD.
- (S)-Allantoin <=> (R)(-)-Allantoin (R03925, EC 5.1.99.3). Catalysed by allantoin racemase: ACMVPR_01180, ACMVPR_09265, ACMVPR_09310.
- (S)-Ureidoglycine => (S)-Ureidoglycolate. (S)-Ureidoglycine + H2O <=> (S)-Ureidoglycolate + Ammonia (R05554, EC 3.5.3.26). Catalysed by (S)-ureidoglycine aminohydrolase: ACMVPR_18155.
- (S)-Ureidoglycolate <=> Urea + Glyoxylate. (S)-Ureidoglycolate <=> Glyoxylate + Urea (R00776, EC 4.3.2.3). Catalysed by ureidoglycolate lyase: ACMVPR_18190.
- Urea => HCO3- + Ammonia. Urea + 2 H2O <=> HCO3- + 2 Ammonia (R13420, EC 3.5.1.5). Catalysed by urease subunit alpha: ureC (ACMVPR_21345); urease subunit beta: ACMVPR_21335; urease subunit gamma: ACMVPR_21325.
- Carbamoyl phosphate => HCO3- + Ammonia. ATP + Ammonia + HCO3- <=> ADP + Carbamoyl phosphate + H2O (R00150, EC 2.7.2.2). Catalysed by carbamate kinase: arcC (ACMVPR_08195).
- ATP => AMP. ATP + H2O <=> AMP + Diphosphate (R00087, EC 3.6.1.9). Catalysed by nucleoside triphosphate diphosphatase: mazG (ACMVPR_07395).
- ATP => 3',5'-Cyclic AMP. ATP <=> 3',5'-Cyclic AMP + Diphosphate (R00089, EC 4.6.1.1). Catalysed by adenylate cyclase: ACMVPR_03135.
- 3',5'-Cyclic AMP => AMP. 3',5'-Cyclic AMP + H2O <=> AMP (R00191, EC 3.1.4.53). Catalysed by 3',5'-cyclic-AMP phosphodiesterase: ACMVPR_09510, ACMVPR_18285.
- Guanine => GMP. GMP + Diphosphate <=> Guanine + 5-Phospho-alpha-D-ribose 1-diphosphate (R01229, EC 2.4.2.22, 2.4.2.8). Catalysed by hypoxanthine phosphoribosyltransferase: hpt; xanthine phosphoribosyltransferase: gpt.
- dGTP => dGMP. dGTP + H2O <=> dGMP + Diphosphate (R01855, EC 3.6.1.-). Catalysed by XTP/dITP diphosphohydrolase: rdgB (ACMVPR_17375).
- dGMP <=> Deoxyguanosine. dGMP + H2O <=> Deoxyguanosine + Orthophosphate (R01968, EC 3.1.3.5, 3.1.3.89). Catalysed by 5'/3'-nucleotidase: surE; 5'-nucleotidase: ACMVPR_17645; 5'-nucleotidase / UDP-sugar diphosphatase: ACMVPR_12335.
- dGMP <=> dGDP. ATP + dGMP <=> ADP + dGDP (R02090, EC 2.7.4.8). Catalysed by guanylate kinase: gmk.
- N6-Succino-2-amino-2'-deoxyadenylate => dZMP. N6-Succino-2-amino-2'-deoxyadenylate <=> dZMP + Fumarate (R12851, EC 4.3.2.2). Catalysed by adenylosuccinate lyase: purB.
- dZMP => dZDP. dZMP + ATP <=> dZDP + ADP (R12852, EC 2.7.4.8). Catalysed by guanylate kinase: gmk.
- dZDP => dZTP. dZDP + ATP <=> dZTP + ADP (R12853, EC 2.7.4.6). Catalysed by nucleoside-diphosphate kinase: ndk.
- Deoxyguanosine <=> Guanine. Deoxyguanosine + Orthophosphate <=> Guanine + 2-Deoxy-D-ribose 1-phosphate (R01969, EC 2.4.2.1). Catalysed by purine-nucleoside phosphorylase: deoD.
- dGTP => Deoxyguanosine. dGTP + H2O <=> Deoxyguanosine + Triphosphate (R01856, EC 3.1.5.1). Catalysed by dGTPase: ACMVPR_06130.
- GTP => GMP. GTP + H2O <=> GMP + Diphosphate (R00426, EC 3.6.1.9). Catalysed by nucleoside triphosphate diphosphatase: mazG.
- GTP => Guanosine 3'-diphosphate 5'-triphosphate. ATP + GTP <=> AMP + Guanosine 3'-diphosphate 5'-triphosphate (R00429, EC 2.7.6.5). Catalysed by GTP diphosphokinase / guanosine-3',5'-bis(diphosphate) 3'-diphosphatase: ACMVPR_19845.
- Guanosine 3'-diphosphate 5'-triphosphate <=> Guanosine 3',5'-bis(diphosphate). Guanosine 3'-diphosphate 5'-triphosphate + H2O <=> Guanosine 3',5'-bis(diphosphate) + Orthophosphate (R03409, EC 3.6.1.11, 3.6.1.40). Catalysed by exopolyphosphatase / guanosine-5'-triphosphate,3'-diphosphate pyrophosphatase: ACMVPR_02260, ACMVPR_05430.
- Guanosine 3',5'-bis(diphosphate) <=> GDP. Guanosine 3',5'-bis(diphosphate) + H2O <=> GDP + Diphosphate (R00336, EC 3.1.7.2). Catalysed by GTP diphosphokinase / guanosine-3',5'-bis(diphosphate) 3'-diphosphatase: ACMVPR_19845.
- GTP => 3',5'-Cyclic GMP. GTP <=> 3',5'-Cyclic GMP + Diphosphate (R00434, EC 4.6.1.1). Catalysed by adenylate cyclase: ACMVPR_03135.
- IDP <=> ITP. ATP + IDP <=> ADP + ITP (R00722, EC 2.7.4.6). Catalysed by nucleoside-diphosphate kinase: ndk.
- ITP => IMP. ITP + H2O <=> IMP + Diphosphate (R00720, EC 3.6.1.66). Catalysed by XTP/dITP diphosphohydrolase: rdgB; nucleoside triphosphate diphosphatase: mazG.
- alpha-D-Ribose 1-phosphate <=> D-Ribose 5-phosphate (R01057, EC 5.4.2.2, 5.4.2.7). Catalysed by phosphoglucomutase: ACMVPR_20400; phosphopentomutase: ACMVPR_11955.
- XTP => Xanthosine 5'-phosphate. XTP + H2O <=> Xanthosine 5'-phosphate + Diphosphate (R02720, EC 3.6.1.66). Catalysed by XTP/dITP diphosphohydrolase: rdgB.
- dIDP <=> dITP. ATP + dIDP <=> ADP + dITP (R03530, EC 2.7.4.6). Catalysed by nucleoside-diphosphate kinase: ndk.
- dITP => 2'-Deoxyinosine 5'-phosphate. dITP + H2O <=> 2'-Deoxyinosine 5'-phosphate + Diphosphate (R03531, EC 3.6.1.66). Catalysed by XTP/dITP diphosphohydrolase: rdgB.
- 2',3'-Cyclic AMP => 3'-AMP. 2',3'-Cyclic AMP + H2O <=> 3'-AMP (R03537, EC 3.1.4.16). Catalysed by 2',3'-cyclic-nucleotide 2'-phosphodiesterase / 3'-nucleotidase: ACMVPR_07460; 2',3'-cyclic-nucleotide 2'-phosphodiesterase: ACMVPR_02205.
- 3'-AMP => Adenosine. 3'-AMP + H2O <=> Adenosine + Orthophosphate (R01562, EC 3.1.3.6). Catalysed by 2',3'-cyclic-nucleotide 2'-phosphodiesterase / 3'-nucleotidase: ACMVPR_07460; 5'/3'-nucleotidase: surE.
- 2',3'-Cyclic GMP => Guanosine 3'-phosphate. 2',3'-Cyclic GMP + H2O <=> Guanosine 3'-phosphate (R05135, EC 3.1.4.16). Catalysed by 2',3'-cyclic-nucleotide 2'-phosphodiesterase / 3'-nucleotidase: ACMVPR_07460; 2',3'-cyclic-nucleotide 2'-phosphodiesterase: ACMVPR_02205.
- Guanosine 3'-phosphate => Guanosine. Guanosine 3'-phosphate + H2O <=> Guanosine + Orthophosphate (R02148, EC 3.1.3.6). Catalysed by 2',3'-cyclic-nucleotide 2'-phosphodiesterase / 3'-nucleotidase: ACMVPR_07460; 5'/3'-nucleotidase: surE.
- Sulfate => Adenylyl sulfate. ATP + Sulfate <=> Diphosphate + Adenylyl sulfate (R00529, EC 2.7.7.4). Catalysed by sulfate adenylyltransferase: ACMVPR_20190.

## Other genes on the map
- ACMVPR_09300
- ACMVPR_09325

Name of this pathway: Purine metabolism - Marivita sp. tig00000067
KEGG pathway matg00230
Class: Metabolism > Nucleotide metabolism

## Modules complete in this genome
- De novo purine biosynthesis, PRPP + glutamine => IMP (M00048)
- Adenine ribonucleotide biosynthesis, IMP => ADP,ATP (M00049)
- PRPP biosynthesis, ribose-5P => PRPP (M00005)
- Guanine ribonucleotide degradation, GMP => Urate (M00959)
- Adenine ribonucleotide degradation, AMP => Urate (M00958)
